Pathway: Chlorocyclohexane and chlorobenzene degradation - Polaribacter sejongensis
KEGG pathway pun00361
Organism: Polaribacter sejongensis (Prokaryotes > Bacteria > Bacteroidota > Polaribacter)
Genes are placed on KEGG's reference pathway by orthology. The organism may not use every step.
Class: Metabolism > Xenobiotics biodegradation and metabolism

Reactions:
2,5-Dichloro-carboxymethylenebut-2-en-4-olide => 2,5-Dichloro-4-oxohex-2-enedioate. 2,5-Dichloro-carboxymethylenebut-2-en-4-olide + H2O <=> 2,5-Dichloro-4-oxohex-2-enedioate (R06835, EC 3.1.1.45). Catalysed by carboxymethylenebutenolidase: NQP51_15280.
Chloroacetic acid => Glycolate. Chloroacetic acid + H2O <=> Glycolate + Hydrochloric acid (R05287, EC 3.8.1.2). Catalysed by 2-haloacid dehalogenase: NQP51_03490.
cis-2-Chloro-4-carboxymethylenebut-2-en-1,4-olide => 2-Chloromaleylacetate. cis-2-Chloro-4-carboxymethylenebut-2-en-1,4-olide + H2O <=> 2-Chloromaleylacetate (R05511, EC 3.1.1.45). Catalysed by carboxymethylenebutenolidase: NQP51_15280.
trans-4-Carboxymethylenebut-2-en-4-olide => 2-Maleylacetate. trans-4-Carboxymethylenebut-2-en-4-olide + H2O <=> 2-Maleylacetate (R06838, EC 3.1.1.45). Catalysed by carboxymethylenebutenolidase: NQP51_15280.
cis-4-Carboxymethylenebut-2-en-4-olide => 2-Maleylacetate. cis-4-Carboxymethylenebut-2-en-4-olide + H2O <=> 2-Maleylacetate (R03893, EC 3.1.1.45). Catalysed by carboxymethylenebutenolidase: NQP51_15280.
Protoanemonin => cis-Acetylacrylate. Protoanemonin + H2O <=> cis-Acetylacrylate (R05510, EC 3.1.1.45). Catalysed by carboxymethylenebutenolidase: NQP51_15280.
2,3,5-Trichlorodienelactone => 2,3,5-Trichloromaleylacetate. 2,3,5-Trichlorodienelactone + H2O <=> 2,3,5-Trichloromaleylacetate (R09136, EC 3.1.1.45). Catalysed by carboxymethylenebutenolidase: NQP51_15280.
